A KEGG organism pathway
Organism: Ictalurus furcatus (blue catfish) (Eukaryotes > Animals > Fishes > Siluriformes)
Genes are placed on KEGG's reference pathway by orthology. The organism may not use every step.

Reaction sequence 1:
1) Uracil <=> 5,6-Dihydrouracil. 5,6-Dihydrouracil + NADP+ <=> Uracil + NADPH + H+ (R00978, EC 1.3.1.2). Catalysed by dihydropyrimidine dehydrogenase (NADP+): dpyda.1 (128611099).
2) 5,6-Dihydrouracil <=> 3-Ureidopropionate. 5,6-Dihydrouracil + H2O <=> 3-Ureidopropionate (R02269, EC 3.5.2.2). Catalysed by dihydropyrimidinase: dpys (128599588).
3) 3-Ureidopropionate => beta-Alanine. 3-Ureidopropionate + H2O <=> beta-Alanine + CO2 + Ammonia (R00905, EC 3.5.1.6). Catalysed by beta-ureidopropionase: upb1 (128607733).
4) New starting compound: Thymine <=> (R)-5,6-Dihydrothymine. (R)-5,6-Dihydrothymine + NADP+ <=> Thymine + NADPH + H+ (R01415, EC 1.3.1.2). Catalysed by dihydropyrimidine dehydrogenase (NADP+): dpyda.1.
5) (R)-5,6-Dihydrothymine <=> (R)-3-Ureidoisobutyrate. (R)-5,6-Dihydrothymine + H2O <=> (R)-3-Ureidoisobutyrate (R03055, EC 3.5.2.2). Catalysed by dihydropyrimidinase: dpys.
6) (R)-3-Ureidoisobutyrate => (R)-3-Amino-2-methylpropanoate. (R)-3-Ureidoisobutyrate + H2O <=> (R)-3-Amino-2-methylpropanoate + CO2 + Ammonia (R04666, EC 3.5.1.6). Catalysed by beta-ureidopropionase: upb1.

Reaction sequence 2:
1) UDP => dUDP. dUDP + Thioredoxin disulfide + H2O <=> Thioredoxin + UDP (R02018, EC 1.17.4.1). Catalysed by ribonucleoside-diphosphate reductase subunit M1: rrm1 (128622518); ribonucleoside-diphosphate reductase subunit M2: rrm2b (128600734), 128601362.
2) dUDP <=> dUTP. ATP + dUDP <=> ADP + dUTP (R02331, EC 2.7.4.6). Catalysed by nucleoside-diphosphate kinase: nme7 (128614432), nme4 (128599521), 128600844, nme6 (128601383), nme3 (128601580); adenylate/nucleoside-diphosphate kinase: ak9 (128600994).
3) dUTP => dUMP. dUTP + H2O <=> dUMP + Diphosphate (R02100, EC 3.6.1.23). Catalysed by dUTP diphosphatase: dut (128607166).
4) dUMP => dTMP. dUMP + 5,10-Methylenetetrahydrofolate <=> Dihydrofolate + dTMP (R02101, EC 2.1.1.45). Catalysed by thymidylate synthase: tyms (128609638).
5) dTMP => dTDP. ATP + dTMP <=> ADP + dTDP (R02094, EC 2.7.4.9). Catalysed by dTMP kinase: dtymk (128614521).
6) dTDP <=> dTTP. ATP + dTDP <=> ADP + dTTP (R02093, EC 2.7.4.6). Catalysed by nucleoside-diphosphate kinase: nme7, nme4, 128600844, nme6, nme3; adenylate/nucleoside-diphosphate kinase: ak9.

Reaction sequence 3:
1) UMP <=> UDP. ATP + UMP <=> ADP + UDP (R00158, EC 2.7.4.14). Catalysed by UMP-CMP kinase: 128609802, cmpk1 (128609804); UMP-CMP kinase 2, mitochondrial: cmpk2 (128612944).
2) UDP <=> UTP. ATP + UDP <=> ADP + UTP (R00156, EC 2.7.4.6). Catalysed by nucleoside-diphosphate kinase: nme7, nme4, 128600844, nme6, nme3; adenylate/nucleoside-diphosphate kinase: ak9.
3) UTP => CTP. ATP + UTP + Ammonia <=> ADP + Orthophosphate + CTP (R00571, EC 6.3.4.2). Catalysed by CTP synthase: ctps1b (128612332), ctps1a (128615810). Alternatively: ATP + UTP + L-Glutamine + H2O <=> ADP + Orthophosphate + CTP + L-Glutamate (R00573, EC 6.3.4.2). Catalysed by CTP synthase: ctps1b, ctps1a.
4) CTP <=> CDP. ATP + CDP <=> ADP + CTP (R00570, EC 2.7.4.6). Catalysed by nucleoside-diphosphate kinase: nme7, nme4, 128600844, nme6, nme3; adenylate/nucleoside-diphosphate kinase: ak9.

Reaction sequence 4:
1) ADP => dADP. dADP + Thioredoxin disulfide + H2O <=> Thioredoxin + ADP (R02017, EC 1.17.4.1). Catalysed by ribonucleoside-diphosphate reductase subunit M1: rrm1; ribonucleoside-diphosphate reductase subunit M2: rrm2b, 128601362.
2) dADP => dATP. ATP + dADP <=> ADP + dATP (R01137, EC 2.7.4.6). Catalysed by nucleoside-diphosphate kinase: nme7, nme4, 128600844, nme6, nme3; adenylate/nucleoside-diphosphate kinase: ak9.
3) New starting compound: GDP => dGDP. dGDP + Thioredoxin disulfide + H2O <=> GDP + Thioredoxin (R02019, EC 1.17.4.1). Catalysed by ribonucleoside-diphosphate reductase subunit M1: rrm1; ribonucleoside-diphosphate reductase subunit M2: rrm2b, 128601362.
4) dGDP => dGTP. ATP + dGDP <=> ADP + dGTP (R01857, EC 2.7.4.6). Catalysed by nucleoside-diphosphate kinase: nme7, nme4, 128600844, nme6, nme3; adenylate/nucleoside-diphosphate kinase: ak9.
5) New starting compound: CDP => dCDP. dCDP + Thioredoxin disulfide + H2O <=> Thioredoxin + CDP (R02024, EC 1.17.4.1). Catalysed by ribonucleoside-diphosphate reductase subunit M1: rrm1; ribonucleoside-diphosphate reductase subunit M2: rrm2b, 128601362.
6) dCDP <=> dCTP. ATP + dCDP <=> ADP + dCTP (R02326, EC 2.7.4.6). Catalysed by nucleoside-diphosphate kinase: nme7, nme4, 128600844, nme6, nme3; adenylate/nucleoside-diphosphate kinase: ak9.
7) New starting compound: UDP => dUDP. Reaction R02018 (rrm1, rrm2b, 128601362), as in step 1 of reaction sequence 2.
8) dUDP <=> dUTP. Reaction R02331 (nme7, nme4, 128600844, nme6, nme3, ak9), as in step 2 of reaction sequence 2.

Reaction sequence 5:
1) L-Glutamine => Carbamoyl phosphate. 2 ATP + L-Glutamine + HCO3- + H2O <=> 2 ADP + Orthophosphate + L-Glutamate + Carbamoyl phosphate (R00575, EC 6.3.5.5). Catalysed by carbamoyl-phosphate synthase / aspartate carbamoyltransferase / dihydroorotase: cad (128621636).
2) Carbamoyl phosphate => N-Carbamoyl-L-aspartate. Carbamoyl phosphate + L-Aspartate <=> Orthophosphate + N-Carbamoyl-L-aspartate (R01397, EC 2.1.3.2). Catalysed by carbamoyl-phosphate synthase / aspartate carbamoyltransferase / dihydroorotase: cad.
3) N-Carbamoyl-L-aspartate <=> (S)-Dihydroorotate. (S)-Dihydroorotate + H2O <=> N-Carbamoyl-L-aspartate (R01993, EC 3.5.2.3). Catalysed by carbamoyl-phosphate synthase / aspartate carbamoyltransferase / dihydroorotase: cad.
4) (S)-Dihydroorotate <=> Orotate. (S)-Dihydroorotate + Quinone <=> Orotate + Hydroquinone (R01868, EC 1.3.5.2). Catalysed by dihydroorotate dehydrogenase: dhodh (128614034).
5) Orotate + 5-Phospho-alpha-D-ribose 1-diphosphate <=> Orotidine 5'-phosphate. Orotidine 5'-phosphate + Diphosphate <=> Orotate + 5-Phospho-alpha-D-ribose 1-diphosphate (R01870, EC 2.4.2.10). Catalysed by uridine monophosphate synthetase: umps (128608429).
6) Orotidine 5'-phosphate => UMP. Orotidine 5'-phosphate <=> UMP + CO2 (R00965, EC 4.1.1.23). Catalysed by uridine monophosphate synthetase: umps.

Further reactions:
- UMP => Uridine. UMP + H2O <=> Uridine + Orthophosphate (R00963, EC 3.1.3.5). Catalysed by 5'-nucleotidase: 128617272, nt5c1ab (128612172), nt5c2l1 (128620180), nt5c2a (128605683), nt5c1aa (128600426), nt5c1bb (128601184), 128601191, nt5c2b (128601677); 5'-nucleotidase: nt5e (128620595).
- Uridine => UMP. ATP + Uridine <=> ADP + UMP (R00964, EC 2.7.1.48). Catalysed by uridine kinase: uck1 (128622651), uck2a (128607957), uckl1b (128619453), uck2b (128609744), si:ch211-243j20.2 (128621699).
- Uracil <=> Pseudouridine 5'-phosphate. Uracil + D-Ribose 5-phosphate <=> Pseudouridine 5'-phosphate + H2O (R01055, EC 4.2.1.70). Catalysed by pseudouridylate synthase / pseudouridine kinase: zgc:136858 (128611582).
- Uridine => UMP. UTP + Uridine <=> UDP + UMP (R00967). Catalysed by uridine kinase: uck1, uck2a, uckl1b, uck2b, si:ch211-243j20.2.
- Uridine => UMP. GTP + Uridine <=> GDP + UMP (R00968, EC 2.7.1.48). Catalysed by uridine kinase: uck1, uck2a, uckl1b, uck2b, si:ch211-243j20.2.
- Uridine => UMP. ITP + Uridine <=> IDP + UMP (R00970). Catalysed by uridine kinase: uck1, uck2a, uckl1b, uck2b, si:ch211-243j20.2.
- Uridine <=> Uracil. Uridine + Orthophosphate <=> Uracil + alpha-D-Ribose 1-phosphate (R01876, EC 2.4.2.3). Catalysed by uridine phosphorylase: upp1 (128608913), 128608945, upp2 (128609103).
- Uridine => UMP. dGTP + Uridine <=> dGDP + UMP (R01880). Catalysed by uridine kinase: uck1, uck2a, uckl1b, uck2b, si:ch211-243j20.2.
- Uridine => UMP. dTTP + Uridine <=> dTDP + UMP (R02097). Catalysed by uridine kinase: uck1, uck2a, uckl1b, uck2b, si:ch211-243j20.2.
- Uridine => UMP. dCTP + Uridine <=> dCDP + UMP (R02327). Catalysed by uridine kinase: uck1, uck2a, uckl1b, uck2b, si:ch211-243j20.2.
- Uridine => UMP. dUTP + Uridine <=> dUDP + UMP (R02332). Catalysed by uridine kinase: uck1, uck2a, uckl1b, uck2b, si:ch211-243j20.2.
- UDP => UMP. UDP + H2O <=> UMP + Orthophosphate (R00155, EC 3.6.1.5, 3.6.1.6). Catalysed by apyrase: entpd3 (128611178), entpd8 (128614575), entpd1 (128617051); ectonucleoside triphosphate diphosphohydrolase 5/6: entpd6 (128612349), entpd5a (128612503); soluble calcium-activated nucleotidase 1: cant1b (128613294); ectonucleoside triphosphate diphosphohydrolase 4: entpd4 (128607451).
- dUMP => dUDP. ATP + dUMP <=> ADP + dUDP (R02098, EC 2.7.4.9). Catalysed by dTMP kinase: dtymk.
- dUMP => Deoxyuridine. dUMP + H2O <=> Deoxyuridine + Orthophosphate (R02102, EC 3.1.3.5, 3.1.3.89). Catalysed by 5'-nucleotidase: 128617272, nt5c1ab, nt5c2l1, nt5c2a, nt5c1aa, nt5c1bb, 128601191, nt5c2b; 5'-deoxynucleotidase: hddc2 (128601136); 5'-nucleotidase: nt5e.
- Deoxyuridine => dUMP. ATP + Deoxyuridine <=> ADP + dUMP (R02099, EC 2.7.1.21). Catalysed by thymidine kinase: tk1 (128613298), tk2 (128603085).
- Deoxyuridine <=> Uracil. Deoxyuridine + Orthophosphate <=> Uracil + 2-Deoxy-D-ribose 1-phosphate (R02484, EC 2.4.2.3, 2.4.2.4). Catalysed by uridine phosphorylase: upp1, 128608945, upp2; thymidine phosphorylase: tymp (128623498).
- dTMP => Thymidine. dTMP + H2O <=> Thymidine + Orthophosphate (R01569, EC 3.1.3.5, 3.1.3.89). Catalysed by 5'-nucleotidase: 128617272, nt5c1ab, nt5c2l1, nt5c2a, nt5c1aa, nt5c1bb, 128601191, nt5c2b; 5'-deoxynucleotidase: hddc2; 5'-nucleotidase: nt5e.
- Thymidine => dTMP. ATP + Thymidine <=> ADP + dTMP (R01567, EC 2.7.1.21). Catalysed by thymidine kinase: tk1, tk2.
- Thymidine <=> Thymine + 2-Deoxy-D-ribose 1-phosphate. Thymidine + Orthophosphate <=> Thymine + 2-Deoxy-D-ribose 1-phosphate (R01570, EC 2.4.2.4). Catalysed by thymidine phosphorylase: tymp.
- dTDP => dTMP. dTDP + H2O <=> dTMP + Orthophosphate (R02092, EC 3.6.1.5). Catalysed by apyrase: entpd3, entpd8, entpd1.
- dTTP => dTDP. dTTP + H2O <=> dTDP + Orthophosphate (R02095, EC 3.6.1.5). Catalysed by apyrase: entpd3, entpd8, entpd1.
- dTTP => dTMP. dTTP + H2O <=> dTMP + Diphosphate (R11323, EC 3.6.1.9, 3.6.1.-). Catalysed by ectonucleotide pyrophosphatase/phosphodiesterase family member 1/3: 128617917, enpp1 (128621032); putative bifunctional nucleoside triphosphate pyrophosphatase / methyltransferase: asmtl (128608763).
- UTP => UDP. UTP + H2O <=> UDP + Orthophosphate (R00159, EC 3.6.1.5). Catalysed by apyrase: entpd3, entpd8, entpd1.
- UTP => UMP. UTP + H2O <=> UMP + Diphosphate (R00662, EC 3.6.1.9, 3.6.1.-). Catalysed by ectonucleotide pyrophosphatase/phosphodiesterase family member 1/3: 128617917, enpp1; putative bifunctional nucleoside triphosphate pyrophosphatase / methyltransferase: asmtl.
- CTP => CMP. CTP + H2O <=> CMP + Diphosphate (R00515, EC 3.6.1.9, 3.6.1.-). Catalysed by ectonucleotide pyrophosphatase/phosphodiesterase family member 1/3: 128617917, enpp1; putative bifunctional nucleoside triphosphate pyrophosphatase / methyltransferase: asmtl.
- Cytidine => CMP. ATP + Cytidine <=> ADP + CMP (R00513, EC 2.7.1.48). Catalysed by uridine kinase: uck1, uck2a, uckl1b, uck2b, si:ch211-243j20.2.
- CMP => Cytidine. CMP + H2O <=> Cytidine + Orthophosphate (R00511, EC 3.1.3.5, 3.1.3.91). Catalysed by 5'-nucleotidase: 128617272, nt5c1ab, nt5c2l1, nt5c2a, nt5c1aa, nt5c1bb, 128601191, nt5c2b; 5'-nucleotidase: nt5e; 7-methylguanosine nucleotidase: 128617186, 128617187, 128617195, 128616779, 128616885, nt5c3a (128623979).
- Cytidine => CMP. UTP + Cytidine <=> UDP + CMP (R00516). Catalysed by uridine kinase: uck1, uck2a, uckl1b, uck2b, si:ch211-243j20.2.
- CMP <=> CDP. ATP + CMP <=> ADP + CDP (R00512, EC 2.7.4.14). Catalysed by UMP-CMP kinase: 128609802, cmpk1; UMP-CMP kinase 2, mitochondrial: cmpk2.
- CDP => CMP. CDP + H2O <=> CMP + Orthophosphate (R00514, EC 3.6.1.5). Catalysed by apyrase: entpd3, entpd8, entpd1.
- dCTP => dCMP. dCTP + H2O <=> dCMP + Diphosphate (R01668, EC 3.6.1.12). Catalysed by dCTP diphosphatase: dctpp1 (128604132).
- dCMP => dUMP. dCMP + H2O <=> dUMP + Ammonia (R01663, EC 3.5.4.12). Catalysed by dCMP deaminase: 128606126, 128606127, dctd (128606128).
- dCMP => Deoxycytidine. dCMP + H2O <=> Deoxycytidine + Orthophosphate (R01664, EC 3.1.3.5, 3.1.3.89). Catalysed by 5'-nucleotidase: 128617272, nt5c1ab, nt5c2l1, nt5c2a, nt5c1aa, nt5c1bb, 128601191, nt5c2b; 5'-deoxynucleotidase: hddc2; 5'-nucleotidase: nt5e.
- Deoxycytidine => dCMP. ATP + Deoxycytidine <=> ADP + dCMP (R01666, EC 2.7.1.74). Catalysed by deoxycitidine/deoxyadenosine/deoxyguanosine kinase: zgc:110540 (128622780), dck (128622824).
- dCMP <=> dCDP. ATP + dCMP <=> ADP + dCDP (R01665, EC 2.7.4.14). Catalysed by UMP-CMP kinase: 128609802, cmpk1; UMP-CMP kinase 2, mitochondrial: cmpk2.
- 2'-Deoxy-5-hydroxymethylcytidine-5'-diphosphate => 2'-Deoxy-5-hydroxymethylcytidine-5'-triphosphate. 2'-Deoxy-5-hydroxymethylcytidine-5'-diphosphate + ATP <=> 2'-Deoxy-5-hydroxymethylcytidine-5'-triphosphate + ADP (R00139, EC 2.7.4.6). Catalysed by nucleoside-diphosphate kinase: nme7, nme4, 128600844, nme6, nme3.
- Deoxycytidine => Deoxyuridine. Deoxycytidine + H2O <=> Deoxyuridine + Ammonia (R02485, EC 3.5.4.5). Catalysed by cytidine deaminase: cdaa (128619220), zgc:103586 (128610093), cdab (128624969).
- Cytidine => CMP. GTP + Cytidine <=> GDP + CMP (R00517, EC 2.7.1.48). Catalysed by uridine kinase: uck1, uck2a, uckl1b, uck2b, si:ch211-243j20.2.
- Cytidine => CMP. dATP + Cytidine <=> dADP + CMP (R01548). Catalysed by uridine kinase: uck1, uck2a, uckl1b, uck2b, si:ch211-243j20.2.
- Cytidine => Uridine. Cytidine + H2O <=> Uridine + Ammonia (R01878, EC 3.5.4.5). Catalysed by cytidine deaminase: cdaa, zgc:103586, cdab.
- Cytidine => CMP. dGTP + Cytidine <=> dGDP + CMP (R02091). Catalysed by uridine kinase: uck1, uck2a, uckl1b, uck2b, si:ch211-243j20.2.
- Cytidine => CMP. dCTP + Cytidine <=> dCDP + CMP (R02371). Catalysed by uridine kinase: uck1, uck2a, uckl1b, uck2b, si:ch211-243j20.2.
- Cytidine => CMP. dUTP + Cytidine <=> dUDP + CMP (R02372). Catalysed by uridine kinase: uck1, uck2a, uckl1b, uck2b, si:ch211-243j20.2.
- CTP => CDP. CTP + H2O <=> CDP + Orthophosphate (R00569, EC 3.6.1.5). Catalysed by apyrase: entpd3, entpd8, entpd1.
- P1,P4-Bis(5'-uridyl) tetraphosphate => UTP. P1,P4-Bis(5'-uridyl) tetraphosphate + H2O <=> UTP + UMP (R00969, EC 3.6.1.17). Catalysed by bis(5'-nucleosidyl)-tetraphosphatase: nudt2 (128622281).
- Pseudouridine => Pseudouridine 5'-phosphate. ATP + Pseudouridine <=> ADP + Pseudouridine 5'-phosphate (R03315, EC 2.7.1.83). Catalysed by pseudouridylate synthase / pseudouridine kinase: zgc:136858.

Compounds on the reference map, across all species:
UDP; DNA; RNA; CMP; CTP; L-Glutamine; UTP; Urea; beta-Alanine; UMP; Uracil; CDP; 5-Phospho-alpha-D-ribose 1-diphosphate; Carbamoyl phosphate; Thymine; Thymidine; 3-Oxopropanoate; dCMP; Orotate; Uridine; (S)-Dihydroorotate; dTDP; dTMP; dUMP; Cytosine; Malonate; 5,6-Dihydrouracil; N-Carbamoyl-L-aspartate; dCTP; dTTP; dUTP; Cytidine; Deoxyuridine; 2-Deoxy-D-ribose 1-phosphate; dCDP; Barbiturate; Deoxycytidine; 3',5'-Cyclic CMP; 3-Hydroxypropanoate; Orotidine 5'-phosphate; Pseudouridine 5'-phosphate; (R)-3-Amino-2-methylpropanoate; dUDP; 3'-UMP; Carbamate; Pseudouridine; Methylmalonate; 2',3'-Cyclic CMP; 2',3'-Cyclic UMP; 5-Methylcytosine; 3-Ureidopropionate; 5-Hydroxymethyldeoxycytidylate; 5-Methylbarbiturate; 3'-CMP; P1,P4-Bis(5'-uridyl) tetraphosphate; 2'-Deoxy-5-hydroxymethylcytidine-5'-diphosphate; 2'-Deoxy-5-hydroxymethylcytidine-5'-triphosphate; 3-Oxo-3-ureidopropanoate; (Z)-3-Ureidoacrylate peracid; (Z)-3-Peroxyaminoacrylate; Aminoacrylate; Ureidoacrylate; 3-Oxo-3-ureidoisobutyrate; (R)-5,6-Dihydrothymine; (R)-3-Ureidoisobutyrate; 3',5'-Cyclic UMP

Name of this pathway: Pyrimidine metabolism - Ictalurus furcatus (blue catfish)
KEGG pathway ifu00240
Class: Metabolism > Nucleotide metabolism

Modules complete in this genome:
- Pyrimidine degradation, uracil => beta-alanine, thymine => 3-aminoisobutanoate (M00046)
- Pyrimidine ribonucleotide biosynthesis, UMP => UDP/UTP,CDP/CTP (M00052)
- Deoxyribonucleotide biosynthesis, ADP/GDP/CDP/UDP => dATP/dGTP/dCTP/dUTP (M00053)
- Pyrimidine deoxyribonucleotide biosynthesis, UDP => dTTP (M00938)

Related pathways:
- Pentose phosphate pathway; Arginine biosynthesis; Alanine, aspartate and glutamate metabolism; Valine, leucine and isoleucine degradation; beta-Alanine metabolism
